# Polyamine metabolism > spermidine biosynthesis > spermine synthase

Organism: Quercus lobata
Source: MapMan bin assignment (PLAZA 5.0)

Genes assigned to this bin (1):
- SPDS3 (spermidine synthase 3)

Identifier: 8.2.3
Parent bin: Polyamine metabolism > spermidine biosynthesis
